Organism: Xanthomonas hortorum pv. vitians. Proteins placed by automatic annotation (unreviewed entries).

Member: pyrroloquinoline-quinone synthase (EC 1.3.3.11). Genes: pqqCD (CFBP498_41480, A0A6V7F0W9)
  6-(2-amino-2-carboxyethyl)-7,8-dioxo-1,2,3,4,7,8-hexahydroquinoline-2,4-dicarboxylate + 3 O2 = pyrroloquinoline quinone + 2 H2O2 + 2 H2O + H(+) [RHEA:10692]
Member: PqqA peptide cyclase (EC 1.21.98.4). Genes: pqqE (CFBP498_41500, A0A6V7F0Z1)
  [PQQ precursor protein] + S-adenosyl-L-methionine = E-Y cross-linked-[PQQ precursor protein] + 5'-deoxyadenosine + L-methionine + H(+) [RHEA:56836]
Other members. Genes: pqqB (CFBP498_41470, A0A6V7F0W6), pqqD (CFBP498_41490, A0A6V7F0Z3)

Pathway: pyrroloquinoline quinone biosynthesis (cofactor biosynthesis) in Xanthomonas hortorum pv. vitians.
